D-Amino acid metabolism - Microbulbifer variabilis
KEGG pathway mvb00470
Organism: Microbulbifer variabilis (Prokaryotes > Bacteria > other Gammaproteobacteria > Microbulbifer)
The steps and any description are KEGG's general ones. This genome's genes are matched to them by orthology.
Only part of this genome's gene assignments is listed here.
Class: Metabolism > Metabolism of other amino acids

## Reactions
* L-Arginine <=> D-Arginine (R00567, EC 5.1.1.10). Catalysed by amino-acid racemase: MJO52_04920.
* L-Alanine <=> D-Alanine (R00401, EC 5.1.1.1). Catalysed by alanine racemase: alr (MJO52_02415).
* D-Alanine => D-Alanyl-D-alanine. ATP + 2 D-Alanine <=> ADP + Orthophosphate + D-Alanyl-D-alanine (R01150, EC 6.3.2.4). Catalysed by D-alanine-D-alanine ligase: MJO52_17985.
* L-Glutamine <=> D-Glutamine (R00579, EC 5.1.1.10). Catalysed by amino-acid racemase: MJO52_04920.
* D-Glutamate => UDP-N-acetylmuramoyl-L-alanyl-D-glutamate. ATP + UDP-N-acetylmuramoyl-L-alanine + D-Glutamate <=> ADP + Orthophosphate + UDP-N-acetylmuramoyl-L-alanyl-D-glutamate (R02783, EC 6.3.2.9). Catalysed by UDP-N-acetylmuramoylalanine--D-glutamate ligase: murD (MJO52_15925).
* N-Acetyl-D-glutamate <=> N-Acetyl-L-glutamate (R13097, EC 5.1.1.25). Catalysed by L-Ala-D/L-Glu epimerase / N-acetyl-D-glutamate racemase: ycjG (MJO52_14625).
* L-Glutamate <=> D-Glutamate (R00260, EC 5.1.1.3). Catalysed by glutamate racemase: murI (MJO52_09355).
* L-Serine <=> D-Serine (R00589, EC 5.1.1.10). Catalysed by amino-acid racemase: MJO52_04920.
* L-Ornithine <=> D-Ornithine (R00672, EC 5.1.1.10). Catalysed by amino-acid racemase: MJO52_04920.
* L-Cysteine <=> D-Cysteine (R00903, EC 5.1.1.10). Catalysed by amino-acid racemase: MJO52_04920.
* D-Cysteine => Pyruvate. D-Cysteine + H2O <=> Hydrogen sulfide + Ammonia + Pyruvate (R01874, EC 4.4.1.15). Catalysed by D-cysteine desulfhydrase: MJO52_11585.
* LL-2,6-Diaminoheptanedioate <=> meso-2,6-Diaminoheptanedioate (R02735, EC 5.1.1.7). Catalysed by diaminopimelate epimerase: dapF (MJO52_00985).
* meso-2,6-Diaminoheptanedioate => L-Lysine. meso-2,6-Diaminoheptanedioate <=> L-Lysine + CO2 (R00451, EC 4.1.1.20). Catalysed by diaminopimelate decarboxylase: lysA (MJO52_00990), MJO52_08645.
* L-Lysine <=> D-Lysine (R00460, EC 5.1.1.10). Catalysed by amino-acid racemase: MJO52_04920.
